Organism: Paenibacillus ginsengarvi. Proteins placed by automatic annotation (unreviewed entries).

Member: purine-nucleoside phosphorylase (EC 2.4.2.1). Genes: D7M11_11720 (A0A3B0CFB7), D7M11_11725 (A0A3B0CKU9)
  a purine 2'-deoxy-D-ribonucleoside + phosphate = a purine nucleobase + 2-deoxy-alpha-D-ribose 1-phosphate [RHEA:36431]

Pathway: purine nucleoside salvage (purine metabolism) in Paenibacillus ginsengarvi.
